Quorum sensing - Bacteroides nordii
KEGG pathway bno02024
Organism: Bacteroides nordii (Prokaryotes > Bacteria > Bacteroidota > Bacteroides)
The steps and any description are KEGG's general ones. This genome's genes are matched to them by orthology.
Class: Cellular Processes > Cellular community - prokaryotes

[Genes]
  K8P02_05435: anthranilate synthase component I family protein [K01657; EC 4.1.3.27]
  K8P02_05430: aminodeoxychorismate/anthranilate synthase component II [K01658; EC 4.1.3.27]
  K8P02_21135: glutamate decarboxylase [K01580; EC 4.1.1.15]
  K8P02_21120: amino acid permease [K20265]
  lsrF (K8P02_06760): 3-hydroxy-5-phosphonooxypentane-2,4-dione thiolase [K08321; EC 2.3.1.245]
  lsrF (K8P02_19830): 3-hydroxy-5-phosphonooxypentane-2,4-dione thiolase [K08321; EC 2.3.1.245]
  K8P02_09160: long-chain fatty acid--CoA ligase [K01897; EC 6.2.1.3]
  K8P02_09630: AMP-binding protein [K01897; EC 6.2.1.3]
  K8P02_13700: long-chain fatty acid--CoA ligase [K01897; EC 6.2.1.3]
  K8P02_19945: AMP-dependent synthetase/ligase [K01897; EC 6.2.1.3]
  ribD (K8P02_20720): bifunctional diaminohydroxyphosphoribosylaminopyrimidine deaminase/5-amino-6-(5-phosphoribosylamino)uracil reductase RibD [K11752; EC 3.5.4.26, 1.1.1.193]
  K8P02_04625: efflux transporter outer membrane subunit [K18139]
  K8P02_13100: TolC family protein [K18139]
  K8P02_19195: efflux transporter outer membrane subunit [K18139]
  yidC (K8P02_06055): membrane protein insertase YidC [K03217]
  secDF (K8P02_16960): protein translocase subunit SecDF [K12257]
  secE (K8P02_15975): preprotein translocase subunit SecE [K03073]
  secG (K8P02_02250): preprotein translocase subunit SecG [K03075]
  secY (K8P02_15810): preprotein translocase subunit SecY [K03076]
  yajC (K8P02_03245): preprotein translocase subunit YajC [K03210]
  secA (K8P02_02020): preprotein translocase subunit SecA [K03070; EC 7.4.2.8]
  ftsY (K8P02_07260): signal recognition particle-docking protein FtsY [K03110]
  ffh (K8P02_11660): signal recognition particle protein [K03106; EC 3.6.5.4]
